Organism: Cupriavidus necator N-1, genome GCF_000219215.1 (Betaproteobacteria); 5 of 7 orthologous groups of one pathway present.

- NrdD, Anaerobic ribonucleoside-triphosphate reductase (COG1328; EC 1.1.98.6): CNE_RS15470 (WP_013958037.1, 977 aa)
  a ribonucleoside 5'-triphosphate + formate + H(+) = a 2'-deoxyribonucleoside 5'-triphosphate + CO2 + H2O
- Dcd, dCTP deaminase (COG0717; EC 3.5.4.13): CNE_RS14035 (WP_010813843.1, 188 aa)
  dCTP + H2O + H(+) = dUTP + NH4(+)
- Dut, dUTP pyrophosphatase (dUTPase) (COG0756; EC 3.6.1.23): CNE_RS14655 (WP_011615967.1, 166 aa)
  dUTP + H2O = dUMP + diphosphate + H(+)
- ThyA, Thymidylate synthase (COG0207; EC 2.1.1.45): CNE_RS12650 (WP_041228042.1, 264 aa)
  dUMP + (6R)-5,10-methylene-5,6,7,8-tetrahydrofolate = 7,8-dihydrofolate + dTMP
- Tmk, Thymidylate kinase (COG0125; EC 2.7.4.9): CNE_RS07730 (WP_013956567.1, 203 aa)
  dTMP + ATP = dTDP + ADP
Not found in this genome: Dut2 (COG4508), ThyX (COG1351)

Pathway or system: Thymidylate biosynthesis.
